EMBL GEMs Clostridium argentinense 89G: Nucleotide Salvage Pathway
Organism: Clostridium argentinense 89G
95 reactions and 62 genes.
The model file names no subsystems; reactions are grouped by the subsystem or pathway that their identifiers have in BiGG, VMH, KEGG or MetaCyc, so a group may be only a fragment of its pathway.

1. 2',3'-cyclic-nucleotide phosphodiesterase (UMP) (periplasm), EC 3.1.4.16
   2',3'-Cyclic UMP + H2O → 3'-UMP + H+  (periplasm)
   Genes: WP_052267970.1

2. 3'-nucleotidase (UMP) (periplasm), EC 3.1.3.6
   3'-UMP + H2O → Phosphate + Uridine  (periplasm)
   Genes: WP_052267970.1

3. 2',3'-cyclic-nucleotide phosphodiesterase (CMP) (periplasm), EC 3.1.4.16
   2',3'-Cyclic CMP + H2O → 3'-cmp + H+  (periplasm)
   Genes: WP_052267970.1

4. 3'-nucleotidase (CMP) (periplasm), EC 3.1.3.6
   3'-cmp + H2O → Cytidine + Phosphate  (periplasm)
   Genes: WP_052267970.1

5. 2',3'-cyclic-nucleotide phosphodiesterase (AMP) (periplasm), EC 3.1.4.16
   2',3'-Cyclic AMP + H2O → 3'-AMP + H+  (periplasm)
   Genes: WP_052267970.1

6. 3'-nucleotidase (AMP) (periplasm), EC 3.1.3.6
   3'-AMP + H2O → Adenosine + Phosphate  (periplasm)
   Genes: WP_052267970.1

7. 2',3'-cyclic-nucleotide phosphodiesterase (GMP) (periplasm), EC 3.1.4.16
   2',3'-Cyclic GMP + H2O → 3'-GMP + H+  (periplasm)
   Genes: WP_052267970.1

8. 3'-nucleotidase (GMP) (periplasm), EC 3.1.3.6
   3'-GMP + H2O → Guanosine + Phosphate  (periplasm)
   Genes: WP_052267970.1

9. Adenylate kinase, EC 2.7.4.3
   AMP + ATP ⇌ 2 ADP  (cytosol)
   Genes: WP_039630691.1

10. ATP amine hydrolysis (spontaneous), EC 3.5.4.18
   ATP + H+ + H2O → ITP + Ammonium  (cytosol)
   Genes: none (spontaneous)

11. Adentylate kinase (ITP)
   AMP + ITP ⇌ ADP + IDP  (cytosol)

12. Nucleoside-triphosphatase (ITP), EC 3.6.1.5
   H2O + ITP → H+ + IDP + Phosphate  (cytosol)
   Genes: WP_039630772.1 or WP_039631505.1

13. Nucleoside triphosphate pyrophosphorylase (itp), EC 3.6.1.8
   H2O + ITP → H+ + IMP + Diphosphate  (cytosol)
   Genes: WP_039634115.1 or WP_039634376.1

14. 5'-nucleotidase (IMP), EC 3.1.3.5
   H2O + IMP → Inosine + Phosphate  (cytosol)
   Genes: WP_039629838.1

15. Purine-nucleoside phosphorylase (Inosine), EC 2.4.2.15
   Inosine + Phosphate ⇌ Hypoxanthine + Alpha-D-Ribose 1-phosphate  (cytosol)
   Genes: WP_039630252.1 or WP_039630254.1

16. Hypoxanthine dehydrogenase, EC 1.17.1.4
   H2O + Hypoxanthine + Nicotinamide adenine dinucleotide → H+ + Nicotinamide adenine dinucleotide - reduced + Xanthine  (cytosol)
   Genes: WP_039636716.1 or WP_052267993.1 or (WP_039629974.1 and WP_039629977.1 and WP_080619080.1) or (WP_039635180.1 and WP_039635183.1 and WP_039636730.1) or (WP_039636728.1 and WP_039636730.1 and WP_039637408.1)

17. Purine-nucleoside phosphorylase (Xanthosine), EC 2.4.2.1
   Phosphate + Xanthosine ⇌ Alpha-D-Ribose 1-phosphate + Xanthine  (cytosol)
   Genes: WP_039630252.1

18. Purine-nucleoside phosphorylase (Adenosine), EC 2.4.2.1
   Adenosine + Phosphate ⇌ Adenine + Alpha-D-Ribose 1-phosphate  (cytosol)
   Genes: WP_039630252.1 or WP_039630254.1

19. Adenine deaminase, EC 3.5.4.2
   Adenine + H+ + H2O → Hypoxanthine + Ammonium  (cytosol)
   Genes: WP_039630354.1 or WP_039636992.1

20. Hypoxanthine phosphoribosyltransferase (Hypoxanthine), EC 2.4.2.8
   Hypoxanthine + 5-Phospho-alpha-D-ribose 1-diphosphate → IMP + Diphosphate  (cytosol)
   Genes: WP_039631244.1 or WP_039634395.1

21. Purine-nucleoside phosphorylase (Deoxyinosine), EC 2.4.2.4
   Deoxyinosine + Phosphate ⇌ 2-Deoxy-D-ribose 1-phosphate + Hypoxanthine  (cytosol)
   Genes: WP_039630252.1

22. Deoxyuridine phosphorylase, EC 2.4.2.4
   Deoxyuridine + Phosphate ⇌ 2-Deoxy-D-ribose 1-phosphate + Uracil  (cytosol)
   Genes: WP_039630252.1 or WP_039630256.1

23. Purine-nucleoside phosphorylase (Deoxyadenosine), EC 2.4.2.1
   Deoxyadenosine + Phosphate ⇌ 2-Deoxy-D-ribose 1-phosphate + Adenine  (cytosol)
   Genes: WP_039630252.1 or WP_039630254.1

24. Purine-nucleoside phosphorylase (Deoxyguanosine), EC 2.4.2.4
   Deoxyguanosine + Phosphate ⇌ 2-Deoxy-D-ribose 1-phosphate + Guanine  (cytosol)
   Genes: WP_039630252.1 or WP_039630254.1

25. Thymidine phosphorylase, EC 2.4.2.4
   Phosphate + Thymidine ⇌ 2-Deoxy-D-ribose 1-phosphate + Thymine  (cytosol)
   Genes: WP_039630256.1

26. Guanine deaminase, EC 3.5.4.3
   Guanine + H+ + H2O → Ammonium + Xanthine  (cytosol)
   Genes: WP_039636119.1

27. Xanthine dehydrogenase, EC 1.17.1.4
   H2O + Nicotinamide adenine dinucleotide + Xanthine → H+ + Nicotinamide adenine dinucleotide - reduced + Urate  (cytosol)
   Genes: WP_039636716.1 or WP_052267993.1 or (WP_039629974.1 and WP_039629977.1 and WP_080619080.1) or (WP_039635180.1 and WP_039635183.1 and WP_039636730.1) or (WP_039636728.1 and WP_039636730.1 and WP_039637408.1)

28. Xanthine phosphoribosyltransferase, EC 2.4.2.8
   5-Phospho-alpha-D-ribose 1-diphosphate + Xanthine → Diphosphate + Xanthosine 5'-phosphate  (cytosol)
   Genes: WP_039634197.1 or WP_039636541.1

29. 5'-nucleotidase (XMP), EC 3.1.3.5
   H2O + Xanthosine 5'-phosphate → Phosphate + Xanthosine  (cytosol)
   Genes: WP_039629838.1 or WP_052267970.1

30. Guanine phosphoribosyltransferase, EC 2.4.2.8
   Guanine + 5-Phospho-alpha-D-ribose 1-diphosphate → GMP + Diphosphate  (cytosol)
   Genes: WP_039631244.1 or WP_039633060.1 or WP_039634395.1

31. Guanylate kinase (GMP:ATP), EC 2.7.4.8
   ATP + GMP ⇌ ADP + GDP  (cytosol)
   Genes: WP_039631718.1

32. 5'-nucleotidase (GMP), EC 3.1.3.5
   GMP + H2O → Guanosine + Phosphate  (cytosol)
   Genes: WP_039629838.1 or WP_052267970.1

33. Purine-nucleoside phosphorylase (Guanosine), EC 2.4.2.15
   Guanosine + Phosphate ⇌ Guanine + Alpha-D-Ribose 1-phosphate  (cytosol)
   Genes: WP_039630252.1 or WP_039630254.1

34. Pyrimidine-nucleoside phosphorylase (uracil), EC 2.4.2.3
   Phosphate + Uridine ⇌ Alpha-D-Ribose 1-phosphate + Uracil  (cytosol)
   Genes: WP_039630256.1

35. Uracil phosphoribosyltransferase, EC 2.4.2.9
   5-Phospho-alpha-D-ribose 1-diphosphate + Uracil → Diphosphate + UMP  (cytosol)
   Genes: WP_039632622.1 or WP_039635174.1

36. 5'-nucleotidase (UMP), EC 3.1.3.5
   H2O + UMP → Phosphate + Uridine  (cytosol)
   Genes: WP_039629838.1 or WP_039636754.1 or WP_052267970.1

37. Uridine kinase  ATPUridine, EC 2.7.1.48
   ATP + Uridine → ADP + H+ + UMP  (cytosol)
   Genes: WP_039631435.1 or WP_039633999.1

38. UMP kinase, EC 2.7.4.4
   ATP + UMP ⇌ ADP + UDP  (cytosol)
   Genes: WP_039631951.1

39. Uridine kinase (GTP:Uridine), EC 2.7.1.48
   GTP + Uridine → GDP + H+ + UMP  (cytosol)
   Genes: WP_039631435.1 or WP_039633999.1

40. Adenine phosphoribosyltransferase, EC 2.4.2.8
   Adenine + 5-Phospho-alpha-D-ribose 1-diphosphate → AMP + Diphosphate  (cytosol)
   Genes: WP_039631345.1 or WP_039633060.1 or WP_039634353.1

41. Cytosine deaminase, EC 3.5.4.1
   Cytosine + H+ + H2O → Ammonium + Uracil  (cytosol)
   Genes: WP_039629803.1

42. Cytidylate kinase (CMP), EC 2.7.4.25
   ATP + CMP ⇌ ADP + CDP  (cytosol)
   Genes: WP_039630288.1

43. Ribonucleoside-diphosphate reductase (CDP), EC 1.17.4.1
   CDP + Reduced thioredoxin → DCDP + H2O + Oxidized thioredoxin  (cytosol)
   Genes: WP_039635960.1 or WP_039636595.1

44. Cytidylate kinase (dCMP), EC 2.7.4.25
   ATP + DCMP ⇌ ADP + DCDP  (cytosol)
   Genes: WP_039630288.1

45. Diguanylate cyclase
   2 GTP → 2 Diphosphate + Cyclic diguanosine monophosphate  (cytosol)
   Genes: WP_039634544.1 or WP_039634748.1 or WP_039635339.1 or WP_052268301.1 or WP_052268328.1 or WP_080618810.1 or WP_080619063.1

46. GTP amine hydrolysis (spontaneous)
   GTP + H+ + H2O → Ammonium + XTP  (cytosol)
   Genes: none (spontaneous)

47. Nucleoside triphosphate pyrophosphorylase (xtp), EC 3.6.1.66
   H2O + XTP → H+ + Diphosphate + Xanthosine 5'-phosphate  (cytosol)
   Genes: WP_039634115.1

48. Linear diguanylate phosphodiesterase
   H2O + 5-Phosphoguanylyl(3->5)guanosine → 2 GMP + H+  (cytosol)

49. Nucleoside-diphosphate kinase (ATP:GDP), EC 2.7.4.6
   ATP + GDP ⇌ ADP + GTP  (cytosol)

50. Nicotinate-nucleotide adenylyltransferase, EC 2.7.7.18
   ATP + H+ + Nicotinate D-ribonucleotide ⇌ Deamino-NAD+ + Diphosphate  (cytosol)
   Genes: WP_039632050.1

51. 5'-nucleotidase (CMP), EC 3.1.3.91
   CMP + H2O → Cytidine + Phosphate  (cytosol)
   Genes: WP_039629838.1 or WP_052267970.1

52. Cytidine deaminase, EC 3.5.4.5
   Cytidine + H+ + H2O → Ammonium + Uridine  (cytosol)
   Genes: WP_039632124.1 or WP_039633047.1

53. ATP:cytidine 5'-phosphotransferase, EC 2.7.1.48
   ATP + Cytidine → ADP + CMP + H+  (cytosol)
   Genes: WP_039631435.1

54. Cytidine kinase (GTP), EC 2.7.1.48
   Cytidine + GTP → CMP + GDP + H+  (cytosol)
   Genes: WP_039631435.1 or WP_039633999.1

55. 5'-nucleotidase (AMP), EC 3.1.3.5
   AMP + H2O → Adenosine + Phosphate  (cytosol)
   Genes: WP_039629838.1 or WP_052267970.1

56. Adenosine deaminase, EC 3.5.4.4
   Adenosine + H+ + H2O → Inosine + Ammonium  (cytosol)
   Genes: WP_039633912.1

57. Adenosine kinase, EC 2.7.1.74
   Adenosine + ATP → ADP + AMP + H+  (cytosol)
   Genes: WP_039633417.1

58. Nucleoside-triphosphatase (GTP), EC 3.6.5.6
   GTP + H2O → GDP + H+ + Phosphate  (cytosol)
   Genes: WP_039630772.1 or WP_039631505.1 or WP_052268310.1

59. Nucleoside-triphosphatase (CTP), EC 3.6.1.5
   CTP + H2O → CDP + H+ + Phosphate  (cytosol)
   Genes: WP_039630772.1 or WP_039631505.1 or WP_052268310.1

60. Nucleoside triphosphate pyrophosphorylase (gtp), EC 3.6.1.8
   GTP + H2O → GMP + H+ + Diphosphate  (cytosol)
   Genes: WP_039634376.1

61. Nucleoside triphosphate pyrophosphorylase (ctp), EC 3.6.1.8
   CTP + H2O → CMP + H+ + Diphosphate  (cytosol)
   Genes: WP_039634376.1 or WP_052267905.1

62. Nucleoside triphosphate pyrophosphorylase (atp), EC 3.6.1.8
   ATP + H2O → AMP + H+ + Diphosphate  (cytosol)
   Genes: WP_039634376.1

63. Pyruvate kinase(2), EC 2.7.1.40
   H+ + Phosphoenolpyruvate + UDP → Pyruvate + UTP  (cytosol)

64. Nucleoside triphosphate pyrophosphorylase (utp), EC 3.6.1.8
   H2O + UTP → H+ + Diphosphate + UMP  (cytosol)
   Genes: WP_039634376.1

65. Ribonucleoside triphosphate reductase  UTP, EC 1.17.4.2
   Reduced thioredoxin + UTP → DUTP + H2O + Oxidized thioredoxin  (cytosol)
   Genes: WP_039635057.1

66. Nucleoside-diphosphate kinase (ATP:dUDP), EC 2.7.4.6
   ATP + DUDP ⇌ ADP + DUTP  (cytosol)

67. Ribonucleoside-diphosphate reductase (ADP), EC 1.17.4.1
   ADP + Reduced thioredoxin → DADP + H2O + Oxidized thioredoxin  (cytosol)
   Genes: WP_039635960.1 or WP_039636595.1

68. Deoxyadenylate kinase, EC 2.7.4.3
   ATP + DAMP ⇌ ADP + DADP  (cytosol)
   Genes: WP_039630691.1 or WP_039634131.1

69. Ribonucleoside-diphosphate reductase (GDP), EC 1.17.4.1
   GDP + Reduced thioredoxin → DGDP + H2O + Oxidized thioredoxin  (cytosol)
   Genes: WP_039635960.1 or WP_039636595.1

70. Deoxyguanylate kinase (dGMP:ATP), EC 2.7.4.8
   ATP + DGMP ⇌ ADP + DGDP  (cytosol)
   Genes: WP_039631718.1

71. Ribonucleoside-diphosphate reductase (UDP), EC 1.17.4.1
   Reduced thioredoxin + UDP → DUDP + H2O + Oxidized thioredoxin  (cytosol)
   Genes: WP_039635960.1 or WP_039636595.1

72. Uridylate kinase (dUMP), EC 2.7.4.9
   ATP + DUMP ⇌ ADP + DUDP  (cytosol)
   Genes: WP_039631951.1 or WP_039634943.1

73. Ribonucleoside triphosphate reductase  ATP, EC 1.17.4.2
   ATP + Reduced thioredoxin → DATP + H2O + Oxidized thioredoxin  (cytosol)
   Genes: WP_039635057.1

74. DATP amine hydrolysis (spontaneous)
   DATP + H+ + H2O → DITP + Ammonium  (cytosol)
   Genes: none (spontaneous)

75. Nucleoside triphosphate pyrophosphorylase (ditp), EC 3.6.1.66
   DITP + H2O → DIMP + H+ + Diphosphate  (cytosol)
   Genes: WP_039634115.1 or WP_039634376.1

76. 5'-nucleotidase (dIMP)
   DIMP + H2O → Deoxyinosine + Phosphate  (cytosol)

77. Nucleoside triphosphate pyrophosphorylase (datp), EC 3.6.1.19
   DATP + H2O → DAMP + H+ + Diphosphate  (cytosol)
   Genes: WP_039634376.1

78. 5'-nucleotidase (dAMP), EC 3.1.3.89
   DAMP + H2O → Deoxyadenosine + Phosphate  (cytosol)
   Genes: WP_039629838.1 or WP_052267970.1

79. Deoxyadenosine deaminase, EC 3.5.4.4
   Deoxyadenosine + H+ + H2O → Deoxyinosine + Ammonium  (cytosol)
   Genes: WP_039633912.1

80. Ribonucleoside triphosphate reductase  GTP, EC 1.17.4.2
   GTP + Reduced thioredoxin → DGTP + H2O + Oxidized thioredoxin  (cytosol)
   Genes: WP_039635057.1

81. Nucleoside triphosphate pyrophosphorylase (dgtp), EC 3.6.1.19
   DGTP + H2O → DGMP + H+ + Diphosphate  (cytosol)
   Genes: WP_039634376.1

82. 5'-nucleotidase (dGMP), EC 3.1.3.89
   DGMP + H2O → Deoxyguanosine + Phosphate  (cytosol)
   Genes: WP_039629838.1 or WP_052267970.1

83. Nucleoside triphosphate tripolyhydrolase, EC 3.1.5.1
   DGTP + H2O → Deoxyguanosine + Inorganic triphosphate  (cytosol)
   Genes: WP_039632138.1

84. Ribonucleoside triphosphate reductase  CTP, EC 1.17.4.2
   CTP + Reduced thioredoxin → DCTP + H2O + Oxidized thioredoxin  (cytosol)
   Genes: WP_039635057.1

85. Nucleoside triphosphate pyrophosphorylase (dctp), EC 3.6.1.65
   DCTP + H2O → DCMP + H+ + Diphosphate  (cytosol)
   Genes: WP_039634376.1 or WP_052267905.1

86. 5'-nucleotidase (dCMP), EC 3.1.3.89
   DCMP + H2O → Deoxycytidine + Phosphate  (cytosol)
   Genes: WP_039629838.1 or WP_052267970.1

87. Deoxycytidine deaminase, EC 3.5.4.5
   Deoxycytidine + H+ + H2O → Deoxyuridine + Ammonium  (cytosol)
   Genes: WP_039632124.1 or WP_039633047.1

88. Deoxyuridine kinase (ATP:Deoxyuridine), EC 2.7.1.21
   ATP + Deoxyuridine → ADP + DUMP + H+  (cytosol)
   Genes: WP_039635157.1

89. 5'-nucleotidase (dUMP), EC 3.1.3.89
   DUMP + H2O → Deoxyuridine + Phosphate  (cytosol)
   Genes: WP_039629838.1 or WP_039636754.1 or WP_052267970.1

90. Thymidylate synthase, EC 2.1.1.45
   DUMP + 5,10-Methylenetetrahydrofolate → 7,8-Dihydrofolate + DTMP  (cytosol)
   Genes: WP_039630639.1 or WP_039633776.1

91. DTMP kinase, EC 2.7.4.9
   ATP + DTMP ⇌ ADP + DTDP  (cytosol)
   Genes: WP_039634943.1

92. Nucleoside-diphosphate kinase (ATP:dTDP), EC 2.7.4.6
   ATP + DTDP ⇌ ADP + DTTP  (cytosol)

93. Nucleoside triphosphate pyrophosphorylase (dttp), EC 3.6.1.19
   DTTP + H2O → DTMP + H+ + Diphosphate  (cytosol)
   Genes: WP_039634376.1

94. 5'-nucleotidase (dTMP), EC 3.1.3.89
   DTMP + H2O → Phosphate + Thymidine  (cytosol)
   Genes: WP_039629838.1 or WP_039636754.1 or WP_052267970.1

95. Thymidine kinase (ATP:thymidine), EC 2.7.1.21
   ATP + Thymidine → ADP + DTMP + H+  (cytosol)
   Genes: WP_039635157.1

Genes: WP_052267970.1, WP_039633912.1, WP_039630354.1, WP_039636992.1, WP_039630691.1, WP_039633417.1, WP_039631345.1, WP_039633060.1, WP_039634353.1, WP_039629803.1, WP_039632124.1, WP_039633047.1, WP_039631435.1, WP_039633999.1, WP_039630288.1, WP_039634131.1, WP_039631718.1, WP_039634544.1, WP_039634748.1, WP_039635339.1, WP_052268301.1, WP_052268328.1, WP_080618810.1, WP_080619063.1, WP_039634943.1, WP_039635157.1, WP_039630252.1, WP_039630256.1, WP_039636119.1, WP_039631244.1, WP_039634395.1, WP_039636716.1, WP_052267993.1, WP_039629974.1, WP_039629977.1, WP_080619080.1, WP_039635180.1, WP_039635183.1, WP_039636730.1, WP_039636728.1, WP_039637408.1, WP_039632050.1, WP_039629838.1, WP_039636754.1, WP_039630772.1, WP_039631505.1, WP_052268310.1, WP_039634376.1, WP_039634115.1, WP_052267905.1, WP_039632138.1, WP_039630254.1, WP_039635960.1, WP_039636595.1, WP_039635057.1, WP_039630639.1, WP_039633776.1, WP_039631951.1, WP_039632622.1, WP_039635174.1, WP_039634197.1, WP_039636541.1